Nutrient uptake > metal homeostasis > iron > chelation-based strategy uptake > phytosiderophore biosynthesis > nicotianamine synthase
Avicennia marina, MapMan bin assignment (PLAZA 5.0)

Identifier: 25.4.2.2.1.1
Parent bin: Nutrient uptake > metal homeostasis > iron > chelation-based strategy uptake > phytosiderophore biosynthesis

Genes assigned to this bin (2):
- MSTRG.16406
- MSTRG.20380
